Organism: Methyloprofundus sedimenti. Proteins placed by automatic annotation (unreviewed entries).

Sub-pathway: (S)-dihydroorotate from bicarbonate
Step 1 of 3: carbamoyl-phosphate synthase (glutamine-hydrolyzing) (EC 6.3.5.5); glutaminase (EC 3.5.1.2). Genes: carA (AU255_09100, A0A1V8M900)
  hydrogencarbonate + L-glutamine + 2 ATP + H2O = carbamoyl phosphate + L-glutamate + 2 ADP + phosphate + 2 H(+) [RHEA:18633]
  L-glutamine + H2O = L-glutamate + NH4(+) [RHEA:15889]
Step 1 of 3: carbamoyl-phosphate synthase (glutamine-hydrolyzing) (EC 6.3.5.5); carbamoyl-phosphate synthase (ammonia) (EC 6.3.4.16). Genes: carB (AU255_09105, A0A1V8M908)
  hydrogencarbonate + L-glutamine + 2 ATP + H2O = carbamoyl phosphate + L-glutamate + 2 ADP + phosphate + 2 H(+) [RHEA:18633]
  hydrogencarbonate + NH4(+) + 2 ATP = carbamoyl phosphate + 2 ADP + phosphate + 2 H(+) [RHEA:18029]
Step 2 of 3: aspartate carbamoyltransferase (EC 2.1.3.2). Genes: pyrB (AU255_01625, A0A1V8M4Y7)
  carbamoyl phosphate + L-aspartate = N-carbamoyl-L-aspartate + phosphate + H(+) [RHEA:20013]
Step 3 of 3: dihydroorotase (EC 3.5.2.3). Genes: pyrC (AU255_06640, A0A1V8M7M5)
  (S)-dihydroorotate + H2O = N-carbamoyl-L-aspartate + H(+) [RHEA:24296]

Sub-pathway: orotate from (S)-dihydroorotate (quinone route)
Step 1 of 1: dihydroorotate dehydrogenase (quinone) (EC 1.3.5.2). Genes: pyrD (AU255_00910, A0A1V8M4Q5)
  (S)-dihydroorotate + a quinone = orotate + a quinol [RHEA:30187]

Sub-pathway: UMP from orotate
Step 1 of 2: orotate phosphoribosyltransferase (EC 2.4.2.10). Genes: pyrE (AU255_17980, A0A1V8M1B9)
  orotidine 5'-phosphate + diphosphate = orotate + 5-phospho-alpha-D-ribose 1-diphosphate [RHEA:10380]
Step 2 of 2: orotidine-5'-phosphate decarboxylase (EC 4.1.1.23). Genes: pyrF (AU255_10165, A0A1V8M9H5)
  orotidine 5'-phosphate + H(+) = UMP + CO2 [RHEA:11596]

Not placed at a step:
Other members. Genes: AU255_08040 (A0A1V8M888)

Pathway: UMP biosynthesis via de novo pathway (pyrimidine metabolism) in Methyloprofundus sedimenti.
